Organism: Fluviicola chungangensis. Proteins placed by automatic annotation (unreviewed entries).

Member: D-alanine--D-alanine ligase (EC 6.3.2.4). Genes: ddl (FO442_07635, A0A556N0D3)
  2 D-alanine + ATP = D-alanyl-D-alanine + ADP + phosphate + H(+) [RHEA:11224]
Member: UDP-N-acetylmuramate dehydrogenase (EC 1.3.1.98). Genes: murB (FO442_16390, A0A556MJY1), murB (FO442_08625, A0A556N0S8)
  UDP-N-acetyl-alpha-D-muramate + NADP(+) = UDP-N-acetyl-3-O-(1-carboxyvinyl)-alpha-D-glucosamine + NADPH + H(+) [RHEA:12248]
Member: glutamate racemase (EC 5.1.1.3). Genes: murI (FO442_14600, A0A556MP20)
  L-glutamate = D-glutamate [RHEA:12813]
Member: UDP-N-acetylmuramoyl-L-alanine--D-glutamate ligase (EC 6.3.2.9). Genes: murD (FO442_08115, A0A556N0U4)
  UDP-N-acetyl-alpha-D-muramoyl-L-alanine + D-glutamate + ATP = UDP-N-acetyl-alpha-D-muramoyl-L-alanyl-D-glutamate + ADP + phosphate + H(+) [RHEA:16429]
Member: UDP-N-acetylglucosamine 1-carboxyvinyltransferase (EC 2.5.1.7). Genes: murA (FO442_03625, A0A556N811)
  phosphoenolpyruvate + UDP-N-acetyl-alpha-D-glucosamine = UDP-N-acetyl-3-O-(1-carboxyvinyl)-alpha-D-glucosamine + phosphate [RHEA:18681]
Member: UDP-N-acetylmuramate--L-alanine ligase (EC 6.3.2.8). Genes: murC (FO442_08135, A0A556N0J7)
  UDP-N-acetyl-alpha-D-muramate + L-alanine + ATP = UDP-N-acetyl-alpha-D-muramoyl-L-alanine + ADP + phosphate + H(+) [RHEA:23372]
Member: UDP-N-acetylmuramoyl-L-alanyl-D-glutamate--2,6-diaminopimelate ligase (EC 6.3.2.13). Genes: murE (FO442_08105, A0A556N0I0)
  UDP-N-acetyl-alpha-D-muramoyl-L-alanyl-D-glutamate + meso-2,6-diaminopimelate + ATP = UDP-N-acetyl-alpha-D-muramoyl-L-alanyl-gamma-D-glutamyl-meso-2,6-diaminopimelate + ADP + phosphate + H(+) [RHEA:23676]
Member: UDP-N-acetylmuramoyl-tripeptide--D-alanyl-D-alanine ligase (EC 6.3.2.10). Genes: murF (FO442_16220, A0A556MJU3)
  D-alanyl-D-alanine + UDP-N-acetyl-alpha-D-muramoyl-L-alanyl-gamma-D-glutamyl-meso-2,6-diaminopimelate + ATP = UDP-N-acetyl-alpha-D-muramoyl-L-alanyl-gamma-D-glutamyl-meso-2,6-diaminopimeloyl-D-alanyl-D-alanine + ADP + phosphate + H(+) [RHEA:28374]
Member: phospho-N-acetylmuramoyl-pentapeptide-transferase (EC 2.7.8.13). Genes: mraY (FO442_08110, A0A556N0I4)
  UDP-N-acetyl-alpha-D-muramoyl-L-alanyl-gamma-D-glutamyl-meso-2,6-diaminopimeloyl-D-alanyl-D-alanine + di-trans,octa-cis-undecaprenyl phosphate = di-trans,octa-cis-undecaprenyl diphospho-N-acetyl-alpha-D-muramoyl-L-alanyl-D-glutamyl-meso-2,6-diaminopimeloyl-D-alanyl-D-alanine + UMP [RHEA:28386]
Member: undecaprenyldiphospho-muramoylpentapeptide beta-N-acetylglucosaminyltransferase (EC 2.4.1.227). Genes: murG (FO442_08130, A0A556N0L4)
  di-trans,octa-cis-undecaprenyl diphospho-N-acetyl-alpha-D-muramoyl-L-alanyl-D-glutamyl-meso-2,6-diaminopimeloyl-D-alanyl-D-alanine + UDP-N-acetyl-alpha-D-glucosamine = di-trans,octa-cis-undecaprenyl diphospho-[N-acetyl-alpha-D-glucosaminyl-(1->4)]-N-acetyl-alpha-D-muramoyl-L-alanyl-D-glutamyl-meso-2,6-diaminopimeloyl-D-alanyl-D-alanine + UDP + H(+) [RHEA:31227]
Other members. Genes: FO442_01035 (A0A556N6P1)

Pathway: peptidoglycan biosynthesis (cell wall biogenesis) in Fluviicola chungangensis.
